One subsystem of Gut microbiome atlas model msp_1041, a genome-scale metabolic model of unclassified Blautia (metagenomic species pangenome msp_1041): 3 reactions.
The model file names no subsystems; reactions are grouped by the subsystem or pathway that their identifiers have in BiGG, VMH, KEGG or MetaCyc, so a group may be only a fragment of its pathway.

1. GTP:alpha-D-mannose-1-phosphate guanylyltransferase, EC 2.7.7.13
   GTP + D-Mannose1-phosphate <=> PPi + GDP-mannose  (cytosol)

2. alpha-D-Glucose:NADP+ 1-oxidoreductase, EC 1.1.1.21
   NADPH + D-Glucose + H+ => NADP + Sorbitol  (cytosol)

3. D-Fructose 1-phosphate D-glyceraldehyde-3-phosphate-lyase, EC 4.1.2.13
   D-fructose-1-phosphate => Glycerone-phosphate + D-Glyceraldehyde  (cytosol)

Subsystem: Fructose and mannose metabolism